Tetrahydrofolate interconversion in Saccharopolyspora flava

Class: One-carbon metabolism. Proteins placed by automatic annotation (unreviewed entries).

Member: glycine hydroxymethyltransferase (EC 2.1.2.1). Genes: glyA (SAMN05660874_00254, A0A1I6NXY5)
  (6R)-5,10-methylene-5,6,7,8-tetrahydrofolate + glycine + H2O = (6S)-5,6,7,8-tetrahydrofolate + L-serine [RHEA:15481]
Member: methylenetetrahydrofolate reductase (NADH) (EC 1.5.1.54); methylenetetrahydrofolate reductase [NAD(P)H] (EC 1.5.1.20). Genes: SAMN05660874_00205 (A0A1I6NWQ4), SAMN05660874_04012 (A0A1I6TK46)
  (6S)-5-methyl-5,6,7,8-tetrahydrofolate + NAD(+) = (6R)-5,10-methylene-5,6,7,8-tetrahydrofolate + NADH + H(+) [RHEA:19821]
Member: formate--tetrahydrofolate ligase (EC 6.3.4.3). Genes: fhs (SAMN05660874_00206, A0A1I6NWU5)
  (6S)-5,6,7,8-tetrahydrofolate + formate + ATP = (6R)-10-formyltetrahydrofolate + ADP + phosphate [RHEA:20221]
Member: methenyltetrahydrofolate cyclohydrolase (EC 3.5.4.9); methylenetetrahydrofolate dehydrogenase (NADP(+)) (EC 1.5.1.5). Genes: folD (SAMN05660874_00995, A0A1I6PPV1)
  (6R)-5,10-methenyltetrahydrofolate + H2O = (6R)-10-formyltetrahydrofolate + H(+) [RHEA:23700]
  (6R)-5,10-methylene-5,6,7,8-tetrahydrofolate + NADP(+) = (6R)-5,10-methenyltetrahydrofolate + NADPH [RHEA:22812]
